# Non-homologous end-joining - Mycobacterium noviomagense
KEGG pathway mnv03450
Organism: Mycobacterium noviomagense (Prokaryotes > Bacteria > Actinomycetota > Mycobacterium)
The steps and any description are KEGG's general ones. This genome's genes are matched to them by orthology.
Only part of this genome's gene assignments is listed here.
Class: Genetic Information Processing > Replication and repair

Genes
* MNVI_39010: ATP-dependent DNA ligase [K01971; EC 6.5.1.1]
* ku (MNVI_08210): DNA end-binding protein Ku [K10979]
